AGORA2 Bradyrhizobium elkanii USDA 76: Folate metabolism
Organism: Bradyrhizobium elkanii USDA 76
30 reactions and 30 genes.

1. 4-amino-4-deoxychorismate synthase, EC 2.6.1.85
   chorismate + L-glutamine => 4-amino-4-deoxychorismate + L-glutamate  (cytosol)
   Genes: 398525.3.3231_22.peg

2. dihydrofolate synthase, EC 6.3.2.12
   ATP + Dihydropteroate + L-glutamate => ADP + 7,8-Dihydrofolate + proton + hydrogenphosphate  (cytosol)
   Genes: 398525.3.1408_11_19.peg

3. dihydrofolate reductase, EC 1.5.1.3
   7,8-Dihydrofolate + Nicotinamide adenine dinucleotide phosphate <=> Folate + Nicotinamide adenine dinucleotide phosphate - reduced  (cytosol)
   Genes: g.32186.CDS.7114 or g.32186.CDS.2057

4. Dihydrofolate Reductase, EC 1.5.1.3
   7,8-Dihydrofolate + proton + Nicotinamide adenine dinucleotide phosphate - reduced <=> Nicotinamide adenine dinucleotide phosphate + 5,6,7,8-Tetrahydrofolate  (cytosol)
   Genes: 398525.3.2569_12.peg or 398525.3.7468_12.peg

5. Folylpolyglutamate Synthetase, EC 6.3.2.17
   ATP + 4 L-glutamate + 5,6,7,8-Tetrahydrofolate => pentaglutamyl folate (THF) + ADP + 3 Water + proton + hydrogenphosphate  (cytosol)
   Genes: 398525.3.peg.1408

6. TetrahydrofolateL-glutamate gamma-ligase (ADP-forming), EC 6.3.2.17
   ATP + L-glutamate + 5,6,7,8-Tetrahydrofolate => ADP + proton + hydrogenphosphate + Tetrahydrofolyl-[Glu](2)  (cytosol)
   Genes: 398525.3.1408_11_19.peg

7. Glutamate formiminotransferase (EC 2.1.2.5) @ Glutamate formyltransferase
   5-Formiminotetrahydrofolate + L-glutamate <=> N-Formimidoyl-L-glutamate + proton + 5,6,7,8-Tetrahydrofolate  (cytosol)
   Genes: g.32186.CDS.2561

8. Glycine Cleavage System, EC 2.1.2.10
   Glycine + Nicotinamide adenine dinucleotide + 5,6,7,8-Tetrahydrofolate => Carbon dioxide + 5,10-Methylenetetrahydrofolate + Nicotinamide adenine dinucleotide - reduced + Ammonium  (cytosol)
   Genes: g.32186.CDS.5240

9. methylenetetrahydrofolate reductase NADPH2, EC 1.5.1.20
   5-Methyltetrahydrofolate + Nicotinamide adenine dinucleotide phosphate <=> 2 proton + 5,10-Methylenetetrahydrofolate + Nicotinamide adenine dinucleotide phosphate - reduced  (cytosol)
   Genes: g.32186.CDS.2912

10. Methylenetetrahydrofolate Dehydrogenase (NADP), EC 1.5.1.5
   5,10-Methylenetetrahydrofolate + Nicotinamide adenine dinucleotide phosphate <=> 5,10-Methenyltetrahydrofolate + Nicotinamide adenine dinucleotide phosphate - reduced  (cytosol)
   Genes: (g.32186.CDS.1882 or g.32186.CDS.6213) and (g.32186.CDS.1882 or g.32186.CDS.6213)

11. aminomethyltransferase
   5-formyltetrahydrofolate(2-) + proton <=> Water + 5,10-Methenyltetrahydrofolate  (cytosol)
   Genes: g.32186.CDS.5240

12. Methenyltetrahydrofolate Cyclohydrolase, EC 3.5.4.9
   Water + 5,10-Methenyltetrahydrofolate <=> 10-Formyltetrahydrofolate + proton  (cytosol)
   Genes: (g.32186.CDS.1882 or g.32186.CDS.6213) and (g.32186.CDS.1882 or g.32186.CDS.6213)

13. Folylpolyglutamate Synthetase (10Fthf), EC 6.3.2.17
   10-Formyltetrahydrofolate + ATP + 4 L-glutamate => 10-formyltetrahydrofolate-[Glu](5) + ADP + 3 Water + proton + hydrogenphosphate  (cytosol)
   Genes: g.32186.CDS.1006 and g.32186.CDS.1006

14. formyltetrahydrofolate deformylase, EC 3.5.1.10
   10-Formyltetrahydrofolate + Water => Formate + proton + 5,6,7,8-Tetrahydrofolate  (cytosol)
   Genes: g.32186.CDS.7756

15. alkaline phosphatase (Dihydroneopterin), EC 3.1.3.1
   7,8-dihydroneopterin 3-triphosphate(4-) + 3 Water => Dihydroneopterin + 2 proton + 3 hydrogenphosphate  (cytosol)
   Genes: g.32186.CDS.1456 or g.32186.CDS.3843

16. dihydroneopterin aldolase, EC 4.1.2.25
   Dihydroneopterin => 2-Amino-4-hydroxy-6-hydroxymethyl-7,8-dihydropteridine + glycolaldehyde  (cytosol)
   Genes: 398525.3.4218_7.peg or 398525.3.8207_8.peg

17. dihydropteroate synthase, EC 2.5.1.15
   2-Amino-4-hydroxy-6-hydroxymethyl-7,8-dihydropteridine + 4-Aminobenzoate => Dihydropteroate + Water  (cytosol)
   Genes: g.32186.CDS.4944

18. 2-amino-4-hydroxy-6-hydroxymethyldihydropteridine diphosphokinase, EC 2.7.6.3
   2-Amino-4-hydroxy-6-hydroxymethyl-7,8-dihydropteridine + ATP => 2-Amino-4-hydroxy-6-hydroxymethyl-7,8-dihydropteridine diphosphate + AMP + proton  (cytosol)
   Genes: 398525.3.4217.peg

19. dihydropteroate synthase, EC 2.5.1.15
   2-Amino-4-hydroxy-6-hydroxymethyl-7,8-dihydropteridine diphosphate + 4-Aminobenzoate => Dihydropteroate + Diphosphate  (cytosol)
   Genes: 398525.3.4219.peg

20. dihydroneopterin aldolase, EC 4.1.2.25
   Dihydroneopterin => 6-hydroxymethyl dihydropterin + glycolaldehyde  (cytosol)
   Genes: 398525.3.peg.4218 or 398525.3.peg.8207

21. 6-hydroxymethyl-dihydropterin pyrophosphokinase, EC 2.7.6.3
   6-hydroxymethyl dihydropterin + ATP => 6-hydroxymethyl-dihydropterin pyrophosphate + AMP + proton  (cytosol)
   Genes: 398525.3.peg.4217

22. dihydropteroate synthase, EC 2.5.1.15
   4-Aminobenzoate + 6-hydroxymethyl-dihydropterin pyrophosphate => Dihydropteroate + Diphosphate  (cytosol)
   Genes: 398525.3.peg.4219

23. Meso-diaminopimelate D-dehydrogenase, EC 1.4.1.16
   meso-2,6-Diaminoheptanedioate + Water + Nicotinamide adenine dinucleotide phosphate <=> proton + L-2-Amino-6-oxopimelate + Nicotinamide adenine dinucleotide phosphate - reduced + Ammonium  (cytosol)
   Genes: 398525.3.445.peg

24. Dihydroneopterin triphosphate pyrophosphatase, EC 3.6.1.-
   7,8-dihydroneopterin 3-triphosphate(4-) + Water => Dihydroneopterin monophosphate + proton + Diphosphate  (cytosol)

25. Dihydroneopterin monophosphate dephosphorylase, EC 3.6.1.-
   Dihydroneopterin monophosphate + Water => Dihydroneopterin + hydrogenphosphate  (cytosol)

26. 5-Formethyltetrahydrofolate Cyclo-Ligase, EC 6.3.3.2
   5-formyltetrahydrofolate(2-) + ATP => ADP + 5,10-Methenyltetrahydrofolate + hydrogenphosphate  (cytosol)
   Genes: g.32186.CDS.2760

27. GTP 7, 8-8, 9-Dihydrolase, EC 3.5.4.16
   GTP + Water => Formamidopyrimidine nucleoside triphosphate  (cytosol)
   Genes: (g.32186.CDS.6154 or g.32186.CDS.2433) or g.32186.CDS.3542

28. Formamidopyrimidine Nucleoside Triphosphate 7, 8-8, 9-Dihydrolase, EC 3.5.4.16
   Formamidopyrimidine nucleoside triphosphate + Water => 2,5-Diaminopyrimidine nucleoside triphosphate + Formate + proton  (cytosol)
   Genes: (g.32186.CDS.2433 or g.32186.CDS.6154) or g.32186.CDS.3542

29. GTP 7, 8-8, 9-Dihydrolase, EC 3.5.4.16
   2,5-Diaminopyrimidine nucleoside triphosphate => 2,5-Diamino-6-(5-triphosphoryl-3,4-trihydroxy-2-oxopentyl)- amino-4-oxopyrimidine  (cytosol)
   Genes: (g.32186.CDS.2433 or g.32186.CDS.6154) or g.32186.CDS.3542

30. 2-Amino-4-Hydroxy-6- (Erythro-1, 2, 3-Trihydroxypropyl) Dihydropteridine Triphosphate 7, 8-8, 9-Dihydrolase, EC 3.5.4.16
   7,8-dihydroneopterin 3-triphosphate(4-) + Water => 2,5-Diamino-6-(5-triphosphoryl-3,4-trihydroxy-2-oxopentyl)- amino-4-oxopyrimidine  (cytosol)
   Genes: (g.32186.CDS.2433 or g.32186.CDS.6154) or g.32186.CDS.3542